wogonin metabolism

Organism: Oropetium thomaeum
Source: OthomaeumCyc enzyme list, placed on PMN pathways by enzyme name (computationally predicted pathway/genome database)

Identifier: PWY-7213
Pathway class: Flavone Biosynthesis
Evidence in the reference record: computational

Summary (from the reference record of this pathway):
Scutellaria baicalensis (Baikal skullcap), a species of the Lamiacea family, belongs to the 50 most important medicinal herbs used in traditional Chinese medicine. Especially the roots of this plant are rich on flavones which are characteristic tracer compounds in Scutellaria plants. The flavone aglycones and glucuronide baicalin, baicalein (see baicalein metabolism), wogonin 7-O-β-D-glucuronate and wogonin are the most extensively studied flavones from Scutellaria and have shown interesting pharmacological properties [PMID 20708926]. Wogonin has been shown its antitumor properties by inducing apoptosis in malignant cells [PMID 23371323], inhibits the hydrogen peroxide induced vascular permeability which may have therapeutic potential for treating breast cancer [PMID 23246481], showed neuro-protective properties in human neural stem cells [PMID 23063682] and has been successfully tested as agent against ocular diseases [PMID 22928823]. The metabolism of wogonin comprises 7-O-glucurosylation [PMID 10724177], deglucuronidation, [PMID 8593473], [PMID 10858442] and 7-O-glucosylation [PMID 10872235] reactions. In contrary to baicalein the 8-methylated flavone wogonin is not an accepted substrate for cell wall peroxidases and therefore not involved in the detoxification of hydrogen peroxide (see baicalein degradation (hydrogen peroxide detoxification)).

Reaction steps:
1. UDP-α-D-glucuronate + wogonin => UDP + wogonin 7-O-β-D-glucuronate + H+ (EC 2.4.1.253; RXN-14060)
   enzyme: wogonin 7-O-glucuronosyltransferase, encoded by Oropetium_20150105_03628
   follows step 2
2. wogonin 7-O-β-D-glucuronate + H2O => wogonin + D-glucopyranuronate (EC 3.2.1.167; RXN-14062)
   no enzyme is linked to this step in the database
3. wogonin + UDP-α-D-glucose => wogonin 7-O-β-D-glucoside + UDP + H+ (EC 2.4.1; RXN-14239)
   no enzyme is linked to this step in the database

Genes (1): Oropetium_20150105_03628
